Protein modification > targeting peptide maturation > mitochondrion
Elaeis guineensis, MapMan bin assignment (PLAZA 5.0)

Identifier: 18.11.2
Parent bin: Protein modification > targeting peptide maturation
Child terms with annotated genes: Protein modification > targeting peptide maturation > mitochondrion > IMP inner mitochondrial membrane signal peptidase heterodimer (2); Protein modification > targeting peptide maturation > mitochondrion > MPP mitochondrial signal peptidase heterodimer (6); Protein modification > targeting peptide maturation > mitochondrion > preprotein processing peptidase (ICP55) (2); Protein modification > targeting peptide maturation > mitochondrion > mitochondrial intermediate peptidase (OCT1/MIP) (1); Protein modification > targeting peptide maturation > mitochondrion > preprotein processing peptidase (ATP23) (2); Protein modification > targeting peptide maturation > mitochondrion > targeting peptid degrading peptidase (PreP) (1)

Protein modification > targeting peptide maturation > mitochondrion > IMP inner mitochondrial membrane signal peptidase heterodimer (2):
p5.00_sc00036_p0041, p5.00_sc00085_p0013

Protein modification > targeting peptide maturation > mitochondrion > MPP mitochondrial signal peptidase heterodimer (6):
p5.00_sc00011_p0006 p5.00_sc00028_p0068 p5.00_sc00059_p0008 p5.00_sc00116_p0012 p5.00_sc00182_p0045 p5.00_sc00227_p0010

Protein modification > targeting peptide maturation > mitochondrion > preprotein processing peptidase (ICP55) (2):
- p5.00_sc00025_p0131
- p5.00_sc00039_p0160

Protein modification > targeting peptide maturation > mitochondrion > mitochondrial intermediate peptidase (OCT1/MIP) (1):
p5.00_sc00508_p0003

Protein modification > targeting peptide maturation > mitochondrion > preprotein processing peptidase (ATP23) (2):
- p5.00_sc00073_p0019
- p5.00_sc00117_p0018

Protein modification > targeting peptide maturation > mitochondrion > targeting peptid degrading peptidase (PreP) (1):
p5.00_sc00011_p0188
